L-histidine degradation into L-glutamate in Buphagus erythrorhynchus

Class: Amino-acid degradation. Proteins placed by automatic annotation (unreviewed entries).

Sub-pathway: N-formimidoyl-L-glutamate from L-histidine
Step 3 of 3: imidazolonepropionase (EC 3.5.2.7). Genes: Amdhd1 (BUPERY_R06023, A0A7L3GYG6)
  4-imidazolone-5-propanoate + H2O = N-formimidoyl-L-glutamate [RHEA:23660]
